Organism: Chenopodium quinoa
Source: MapMan bin assignment (MapMan store resource 546)

Genes assigned to this bin (12):
aur62001503-ra, aur62007179-ra, aur62008140-ra, aur62009867-ra, aur62010451-ra, aur62018825-ra, aur62025171-ra, aur62028722-ra, aur62029006-ra, aur62030462-ra, aur62042253-ra, aur62044434-ra

MapMan bin: Chromatin organisation > post-translational histone modification > PRC1 bifunctional histone ubiquitination and methylation reader complex > associated factors > methylation reader (Alfin)
Identifier: 12.3.4.2.2
Parent bin: Chromatin organisation > post-translational histone modification > PRC1 bifunctional histone ubiquitination and methylation reader complex > associated factors
